A KEGG organism pathway
Organism: Sphaerobacter thermophilus (Prokaryotes > Bacteria > Thermomicrobiota > Sphaerobacter)
Genes are placed on KEGG's reference pathway by orthology. The organism may not use every step.

[Reactions]
- Acetyl-CoA => Malonyl-CoA. ATP + Acetyl-CoA + HCO3- <=> ADP + Orthophosphate + Malonyl-CoA (R00742, EC 6.4.1.2). Catalysed by acetyl-CoA/propionyl-CoA/long-chain acyl-CoA carboxylase, biotin carboxylase, biotin carboxyl carrier protein: Sthe_2003.
- Malonyl-CoA + Acyl-carrier protein => Malonyl-[acyl-carrier protein]. Malonyl-CoA + Acyl-carrier protein <=> CoA + Malonyl-[acyl-carrier protein] (R01626, EC 2.3.1.39). Catalysed by [acyl-carrier-protein] S-malonyltransferase: Sthe_0374, Sthe_2651.
- Very-long-chain acyl-CoA => Very-long-chain alpha-carboxyacyl-CoA. ATP + Very-long-chain acyl-CoA + HCO3- <=> ADP + Orthophosphate + Very-long-chain alpha-carboxyacyl-CoA (R13256, EC 6.4.1.-). Catalysed by acetyl-CoA/propionyl-CoA/long-chain acyl-CoA carboxylase, biotin carboxylase, biotin carboxyl carrier protein: Sthe_2003.
- Apo-[acyl-carrier protein] => Acyl-carrier protein. CoA + Apo-[acyl-carrier protein] <=> Adenosine 3',5'-bisphosphate + Acyl-carrier protein (R01625, EC 2.7.8.7). Catalysed by holo-[acyl-carrier protein] synthase: Sthe_1192.

[Other genes on the map]
- Sthe_0378: acyl carrier protein [K02078]

The pathway described above: Mycolic acid biosynthesis - Sphaerobacter thermophilus
KEGG pathway sti00074
Class: Metabolism > Lipid metabolism
